Inorganic nutrients metabolism

Organism: Oryza nivara
Source: Plant Reactome R-ONI-5368291; GO: metabolic process (GO:0008152)

Inferred computationally, by protein orthology, from the curated rice pathway; names of forms and residue numbers follow that pathway's proteins.

Part of: Metabolism and regulation
Contains the pathways:
- Ammonia assimilation cycle
- Cyanate degradation
- Nitrate assimilation
- Sulfate activation for sulfonation
- Thiosulfate disproportionation III (rhodanese)
- Response to iron deficiency

Participating genes (sub-pathways included) (32): CYN, ONIVA01G09020, ONIVA01G14490, ONIVA01G27140, ONIVA01G37870, ONIVA02G05310, ONIVA02G21260, ONIVA02G28440, ONIVA02G36130, ONIVA03G10370, ONIVA03G15560, ONIVA03G20900, ONIVA03G29840, ONIVA03G29860, ONIVA03G33060, ONIVA03G35060, ONIVA04G00550, ONIVA04G09860, ONIVA04G18610, ONIVA04G26720, ONIVA05G02340, ONIVA06G01100, ONIVA07G08130, ONIVA07G16930, ONIVA07G24680, ONIVA07G26830, ONIVA08G19470, ONIVA08G19500, ONIVA08G19610, ONIVA09G13650, ONIVA12G02920, ccsA